Menaquinone biosynthesis in Cytobacillus kochii

Class: Quinol/quinone metabolism. Proteins placed by automatic annotation (unreviewed entries).

Sub-pathway: menaquinol from 1,4-dihydroxy-2-naphthoate
Step 1 of 2: 1,4-dihydroxy-2-naphthoate polyprenyltransferase (EC 2.5.1.74). Genes: menA (CKF48_15540, A0A248TKF3)
  an all-trans-polyprenyl diphosphate + 1,4-dihydroxy-2-naphthoate + H(+) = a 2-demethylmenaquinol + CO2 + diphosphate [RHEA:26478]
Step 2 of 2: demethylmenaquinone methyltransferase (EC 2.1.1.163). Genes: menG (CKF48_18905, A0A248TM18)
  a 2-demethylmenaquinol + S-adenosyl-L-methionine = a menaquinol + S-adenosyl-L-homocysteine + H(+) [RHEA:42640]

Not placed at a step:
Member: o-succinylbenzoate synthase (EC 4.2.1.113). Genes: menC (CKF48_12775, A0A248TIX9), menC (CKF48_20915, A0A248TN40)
  (1R,6R)-6-hydroxy-2-succinyl-cyclohexa-2,4-diene-1-carboxylate = 2-succinylbenzoate + H2O [RHEA:10196]
Member: o-succinylbenzoate--CoA ligase (EC 6.2.1.26). Genes: menE (CKF48_15565, A0A248TKA1)
  2-succinylbenzoate + ATP + CoA = 2-succinylbenzoyl-CoA + AMP + diphosphate [RHEA:17009]
Member: isochorismate synthase (EC 5.4.4.2). Genes: menF (CKF48_15545, A0A248TK89)
  chorismate = isochorismate [RHEA:18985]
Member: 2-succinyl-5-enolpyruvyl-6-hydroxy-3-cyclohexene-1-carboxylic-acid synthase (EC 2.2.1.9). Genes: menD (CKF48_15550, A0A248TKB1)
  isochorismate + 2-oxoglutarate + H(+) = 5-enolpyruvoyl-6-hydroxy-2-succinyl-cyclohex-3-ene-1-carboxylate + CO2 [RHEA:25593]
Member: 2-succinyl-6-hydroxy-2,4-cyclohexadiene-1-carboxylate synthase (EC 4.2.99.20). Genes: menH (CKF48_15555, A0A248TK36)
  5-enolpyruvoyl-6-hydroxy-2-succinyl-cyclohex-3-ene-1-carboxylate = (1R,6R)-6-hydroxy-2-succinyl-cyclohexa-2,4-diene-1-carboxylate + pyruvate [RHEA:25597]
Member: 1,4-dihydroxy-2-naphthoyl-CoA synthase (EC 4.1.3.36). Genes: menB (CKF48_15560, A0A248TK25), menB (CKF48_22850, A0A248TP80)
  2-succinylbenzoyl-CoA + H(+) = 1,4-dihydroxy-2-naphthoyl-CoA + H2O [RHEA:26562]
